Organism: Thiohalomonas denitrificans. Proteins placed by automatic annotation (unreviewed entries).

Other members. Genes: lspA (SAMN03097708_00548, A0A1G5PQA7)

Pathway: lipoprotein biosynthesis (signal peptide cleavage) (protein modification) in Thiohalomonas denitrificans.
